# Methane metabolism - Lacticaseibacillus zeae
KEGG pathway lze00680
Organism: Lacticaseibacillus zeae (Prokaryotes > Bacteria > Bacilli > Lacticaseibacillus)
Projected from a reference pathway through KEGG orthologs, so not all of it need apply to this organism.
Class: Metabolism > Energy metabolism

Formaldehyde assimilation, ribulose monophosphate pathway (module M00345, complete in this genome)
(1) D-Ribulose 5-phosphate + Formaldehyde <=> D-arabino-Hex-3-ulose 6-phosphate (R05338, EC 4.1.2.43). Catalysed by 3-hexulose-6-phosphate synthase: KG087_13955.
(2) D-arabino-Hex-3-ulose 6-phosphate <=> D-Fructose 6-phosphate (R05339, EC 5.3.1.27). Catalysed by 6-phospho-3-hexuloisomerase: KG087_01985, hxlB (KG087_13960).
(3) D-Fructose 6-phosphate => D-Fructose 1,6-bisphosphate. ATP + D-Fructose 6-phosphate <=> ADP + D-Fructose 1,6-bisphosphate (R00756, EC 2.7.1.11). Catalysed by 6-phosphofructokinase 1: pfkA (KG087_06550).
(4) D-Fructose 1,6-bisphosphate <=> D-Glyceraldehyde 3-phosphate. D-Fructose 1,6-bisphosphate <=> Glycerone phosphate + D-Glyceraldehyde 3-phosphate (R01068, EC 4.1.2.13). Catalysed by fructose-bisphosphate aldolase, class II: KG087_00815, fba (KG087_02165).

Further reactions
Glycine => L-Serine. 5,10-Methylenetetrahydrofolate + Glycine + H2O <=> Tetrahydrofolate + L-Serine (R00945, EC 2.1.2.1). Catalysed by glycine hydroxymethyltransferase: KG087_05600.
2-Phospho-D-glycerate <=> Phosphoenolpyruvate. 2-Phospho-D-glycerate <=> Phosphoenolpyruvate + H2O (R00658, EC 4.2.1.11). Catalysed by enolase 1/2/3: eno (KG087_04570), eno (KG087_09125).
Acetate <=> Acetyl phosphate. ATP + Acetate <=> ADP + Acetyl phosphate (R00315, EC 2.7.2.1). Catalysed by acetate kinase: KG087_00800, KG087_10170.
Acetyl phosphate <=> Acetyl-CoA. Acetyl-CoA + Orthophosphate <=> CoA + Acetyl phosphate (R00230, EC 2.3.1.8). Catalysed by phosphate acetyltransferase: pta (KG087_04685).
D-Fructose 1,6-bisphosphate => D-Fructose 6-phosphate. D-Fructose 1,6-bisphosphate + H2O <=> D-Fructose 6-phosphate + Orthophosphate (R00762, EC 3.1.3.11). Catalysed by fructose-1,6-bisphosphatase III: KG087_09500.
L-Serine => 5,10-Methylenetetrahydromethanopterin. L-Serine + 5,6,7,8-Tetrahydromethanopterin <=> 5,10-Methylenetetrahydromethanopterin + Glycine + H2O (R09099, EC 2.1.2.1). Catalysed by glycine hydroxymethyltransferase: KG087_05600.
2-Phospho-D-glycerate <=> 3-Phospho-D-glycerate (R01518, EC 5.4.2.11). Catalysed by 2,3-bisphosphoglycerate-dependent phosphoglycerate mutase: KG087_08130, KG087_09990, KG087_11210.

Modules complete in this genome
Formaldehyde assimilation, ribulose monophosphate pathway (M00345)
